Organism: Zea mays CML333
Source: MaizeGDB_E2P2_CML333 E2P2 pathway table (computationally predicted pathway/genome database)

Steps:
1. protoheme + 3 dioxygen + 6 reduced ferredoxin [iron-sulfur] cluster + 8 H+ => biliverdin-IX-α + Fe2+ + carbon monoxide + 6 oxidized ferredoxin [iron-sulfur] cluster + 3 H2O (EC 1.14.15.20)
   no enzyme is linked to this step in the database
2. biliverdin-IX-α + 2 reduced ferredoxin [iron-sulfur] cluster + 2 H+ => (3Z)-phytochromobilin + 2 oxidized ferredoxin [iron-sulfur] cluster (EC 1.3.7.4)
   enzyme: phytochromobilin:ferredoxin oxidoreductase, encoded by Zm00026ab366350
3. (3Z)-phytochromobilin => (3E)-phytochromobilin (EC 5.2.1)
   no enzyme is linked to this step in the database

Genes (1): Zm00026ab366350

The pathway described above is: phytochromobilin biosynthesis

Identifier: PWY-7170
Pathway class: Cofactor, Carrier, and Vitamin Biosynthesis
Linked pathways: protoheme -> heme b biosynthesis I (aerobic)
Evidence in the reference record: experimental
References: PMID 16428602

Summary (from the reference record of this pathway):
Phytochromes are photoreceptors that respond to red and far-red light in photosynthetic organisms. Phytochromes are dimeric proteins with each monomer covalently attached with a bilin chromophore [PMID 16387836, 20534495]. The plant bilin chromophore (3E)-phytochromobilin is synthesized from heme in the chloroplast. The assembly of phytochrome occurs in the cytoplasm. The committed step in phytochromobilin biosynthesis is catalyzed by heme oxygenase (HO). Although HOs with other regiospecificities were known from bacteria and insects, the Arabidopsis HOs were shown to only produce biliverdin (BV) IXalpha isomer from heme [PMID 19860740]. BV is subsequently reduced in plants to (3Z)- and (3E)-phytochromobilin [PMID 7744741]. It's not clear whether the isomerization of (3Z) to (3E)-phytochromobilin is enzyme catalyzed or spontaneous. Different BV reductases with unique double bond specificities found in different organisms divert BV to distinct end products, such as bilirubin in mammals, phycocyanobilin and phycoerythrobilin in cyanobacteria and red algae, and phytochromobilin in plants and green algae [PMID 11283349].
